One subsystem of Psteckii (Penicillium-GEMs), a genome-scale metabolic model of Penicillium steckii: 5 reactions and 10 genes.
The model file names no subsystems; reactions are grouped by the subsystem or pathway that their identifiers have in BiGG, VMH, KEGG or MetaCyc, so a group may be only a fragment of its pathway.

1. (S)-3-methyl-2-oxopentanoate dehydrogenase (acylating)
   (S)-3-methyl-2-oxopentanoate + NAD+ + CoA ⇌ NADH + CO2 + 2-methylbutanoyl-CoA  (CCO-CYTOSOL)
   Genes: (PENSP13T00000003075) and (PENSP13T00000007543) and (PENSP13T00000007156) and (PENSP13T00000006206)

2. no name ENZRXN-13085
   an oxidized electron-transfer flavoprotein + H+ + 2-methylbutanoyl-CoA ⇌ (E)-2-methylcrotonoyl-CoA + a reduced electron-transfer flavoprotein  (CCO-CYTOSOL)
   Genes: PENSP13T00000002118

3. Tiglyl-CoA hydratase
   (2S,3S)-3-hydroxy-2-methylbutanoyl-CoA ⇌ H2O + (E)-2-methylcrotonoyl-CoA  (CCO-CYTOSOL)
   Genes: PENSP13T00000005197

4. no name ENZRXN-12238
   (2S,3S)-3-hydroxy-2-methylbutanoyl-CoA + NAD+ ⇌ H+ + NADH + 2-methylacetoacetyl-CoA  (CCO-CYTOSOL)
   Genes: PENSP13T00000006434 or PENSP13T00000002914

5. no name ENZRXN-12259
   2-methylacetoacetyl-CoA + CoA ⇌ acetyl-CoA + propanoyl-CoA  (CCO-CYTOSOL)
   Genes: PENSP13T00000003139 or PENSP13T00000009044

Subsystem: L-isoleucine degradation I